glutamate removal from folates

Organism: Elaeis guineensis
Source: OilpalmCyc enzyme list, placed on PMN pathways by enzyme name (computationally predicted pathway/genome database)

Identifier: PWY-2161B
Pathway class: Folate Biosynthesis
Evidence in the reference record: computational

Summary (from the reference record of this pathway):
General Background Folates are required in a variety of reactions (known as one-carbon metabolism) in both bacterial and mammalian tissues, where they act as carriers of one-carbon units in various oxidation states. These one-carbon units are utilized in the biosynthesis of various cellular components, including glycine, methionine, formylmethionine, thymidylate, pantothenate and purine nucleotides. During folate biosynthesis the enzyme EC 6.3.2.12, dihydrofolate synthase, adds an L-glutamate residue to 7,8-dihydropteroate, resulting in 7,8-dihydrofolate monoglutamate, also known as H2PteGlu1. This molecule in turn is reduced by dihydrofolate reductase to tetrahydropteroyl mono-L-glutamate (tetrahydrofolate, H4PteGlu1, or THF) (see superpathway of tetrahydrofolate biosynthesis and salvage). THF can then be converted to several other folate molecules [PMID 11501996] (see folate transformations I). However, most folate molecules are further modified in cells by successive additions of L-glutamate residues, forming folate polyglutamates (or folylpoly-γ-glutamates) (see folate polyglutamylation). Most of the glutamate residues are added by γ-carboxy-linked polyglutamylation via an amide linkage to the γ-carboxylate group of the folate or folate derivative. Since these isopeptide bonds are different from the more common α-carboxyl-linked amide bonds, they are not hydrolyzed by most peptidases or proteases. About This Pathway As vertebrates are not able to synthesize folate in vivo, they are absolutely dependent on nutritional sources, making folate a vitamin. Food folates exist mainly as the polyglutamylated forms N5-methyl-tetrahydrofolate (N5-methyl-H4PteGlun) and N10-formyl-tetrahydrofolate (N10-formyl-H4PteGlun) [PMID 405403]. In animals, during the absorption of food folates, which are usually polyglutamylated, the folate derivatives are hydrolyzed to a mono-glutamate level prior to transport by the enzyme EC 3.4.19.9, γ-glutamyl hydrolase. The monoglutamylated forms are then metabolized within the enterocyte into N5-methyl-tetrahydropteroyl mono-L-glutamate. This monoglutamyl folate coenzyme is the plasma form of the vitamin [PMID 13906633, 2736319], and is transported to peripheral tissues where it is demethylated by the vitamin B12-dependent EC 2.1.1.13, methionine synthase, to monoglutamyl tetrahydrofolate (H4PteGlu1). γ-Glutamyl hydrolases were characterized from multiple sources, and exhibit either endo- or exopeptidase activity, depending on the organism and tissue of origin [PMID 6547136]. In mammals they are often lysosomal with an acidic pH optimum [PMID 2174100]. The enzyme is often sulfhydryl and zinc dependent [PMID 2867095, 2341911], may be heavily glycosylated [PMID 1150668, 8343522], and has molecular mass between 50 and 150 kDa.

Reaction steps:
1. a tetrahydrofolate + n-1 H2O => 5,6,7,8-tetrahydrofolate + n-1 L-glutamate (EC 3.4.19.9; RXN-3741)
   enzyme: Folatepolyglutamate(n), encoded by p5.00_sc00018_p0015

Genes (1): p5.00_sc00018_p0015
